Carbohydrate-active enzymes of one genome, by CAZy family (locus or protein name [GenBank protein]).
Glycoside Hydrolases (GH) in 34 proteins; GlycosylTransferases (GT) in 71 proteins; Carbohydrate Esterases (CE) in 4 proteins; Auxiliary Activitys (AA) in 2 proteins; Carbohydrate-Binding Modules (CBM) in 9 proteins

GH2 (1): A8H32_03360 [AVR24286.1]
GH3 (3): A8H32_12365 [AVR25798.1]; A8H32_17535 [AVR26620.1]; A8H32_26995 [AVR28519.1]
GH8 (1): A8H32_26630 [AVR28457.1]
GH15 (2): A8H32_30125 [AVR29016.1]; A8H32_00495 [AVR23815.1]
GH18+CBM5+CBM5 (1): A8H32_16085 [AVR26393.1]
GH20 (1): A8H32_03950 [AVR24387.1]
GH23 (3): A8H32_27680 [AVR29572.1]; A8H32_11145 [AVR25600.1]; A8H32_05220 [AVR24608.1]
GH23+CBM50+CBM50 (1): A8H32_18110 [AVR26709.1]
GH24 (2): A8H32_11420 [AVR25646.1]; A8H32_00770 [AVR23858.1]
GH32 (1): A8H32_20580 [AVR27455.1]
GH37 (1): A8H32_21320 [AVR27576.1]
GH39 (2): A8H32_29135 [AVR29600.1]; A8H32_17210 [AVR26569.1]
GH68 (1): A8H32_20585 [AVR27456.1]
GH73 (2): A8H32_30305 [AVR29049.1]; A8H32_05145 (FlgJ) [AVR24595.1]
GH92 (1): A8H32_30020 [AVR29621.1]
GH102 (1): A8H32_08700 [AVR25183.1]
GH103 (1): A8H32_11875 (MltB) [AVR25719.1]
GH171 (1): A8H32_25855 [AVR28335.1]
GH176 (1): A8H32_21190 [AVR29442.1]
GHnc (4): A8H32_06395 [AVR24805.1]; A8H32_26285 [AVR28401.1]; A8H32_07320 [AVR24960.1]; A8H32_14675 (MltG) [AVR26156.1]
GT1 (1): A8H32_20550 [AVR27451.1]
GT2 (16): A8H32_14890 [AVR26193.1]; A8H32_10850 [AVR25551.1]; A8H32_28160 [AVR28704.1]; A8H32_31945 [AVR29321.1]; A8H32_29385 [AVR28894.1]; A8H32_30100 [AVR29011.1]; A8H32_10845 [AVR25550.1]; A8H32_13650 [AVR25999.1]; A8H32_10895 [AVR25559.1]; A8H32_26605 [AVR29544.1]; A8H32_00400 [AVR23799.1]; A8H32_20055 [AVR27363.1]; A8H32_10860 [AVR25553.1]; A8H32_20035 [AVR27360.1]; A8H32_32060 [AVR29338.1]; A8H32_20560 [AVR27453.1]
GT2+GT2 (1): A8H32_10855 [AVR25552.1]
GT2+GTnc (1): A8H32_30500 [AVR29624.1]
GT4 (17): A8H32_28140 [AVR28700.1]; A8H32_10150 [AVR25424.1]; A8H32_00410 [AVR23801.1]; A8H32_10135 [AVR25421.1]; A8H32_10115 [AVR25417.1]; A8H32_03310 [AVR26897.1]; A8H32_12470 [AVR25814.1]; A8H32_03400 [AVR24293.1]; A8H32_10155 [AVR25425.1]; A8H32_00130 [AVR23752.1]; A8H32_03380 [AVR24290.1]; A8H32_00425 [AVR23804.1]; A8H32_07110 [AVR24921.1]; A8H32_28145 [AVR28701.1]; A8H32_14720 [AVR26165.1]; A8H32_10890 [AVR27027.1]; A8H32_10290 [AVR25449.1]
GT4+GT4 (1): A8H32_27175 [AVR28543.1]
GT5 (1): A8H32_25775 [AVR28321.1]
GT9 (6): A8H32_20040 [AVR27361.1]; A8H32_10915 (WaaC) [AVR25561.1]; A8H32_11365 (WaaC) [AVR25637.1]; A8H32_02635 (WaaF) [AVR24167.1]; A8H32_00420 [AVR23803.1]; A8H32_00405 (RfaQ) [AVR23800.1]
GT19 (1): A8H32_14035 [AVR26060.1]
GT20 (2): A8H32_01215 (OtsA) [AVR23926.1]; A8H32_12460 (OtsA) [AVR25812.1]
GT21 (2): A8H32_12525 [AVR25823.1]; A8H32_05060 [AVR24582.1]
GT28 (1): A8H32_08840 (MurG) [AVR25200.1]
GT30 (1): A8H32_10925 [AVR25563.1]
GT35 (1): A8H32_25770 [AVR28320.1]
GT41 (1): A8H32_06980 [AVR24901.1]
GT51 (6): A8H32_22300 [AVR27739.1]; A8H32_31550 [AVR29642.1]; A8H32_09280 (MtgA) [AVR25272.1]; A8H32_07900 [AVR25047.1]; A8H32_14275 [AVR26099.1]; A8H32_19150 [AVR27226.1]
GT60 (1): A8H32_30595 [AVR29103.1]
GT83 (1): A8H32_14905 [AVR26196.1]
GT104 (1): A8H32_12380 (EarP) [AVR25801.1]
GT107+GT107 (1): A8H32_10110 [AVR25416.1]
GT112 (1): A8H32_26125 [AVR28380.1]
GT119 (2): A8H32_08835 (FtsW) [AVR25199.1]; A8H32_05690 [AVR24693.1]
GT121 (1): A8H32_00415 [AVR23802.1]
GTnc (3): A8H32_20045 [AVR27362.1]; A8H32_10285 [AVR25448.1]; A8H32_28155 [AVR28703.1]
CE4 (1): A8H32_14190 (PuuE) [AVR26085.1]
CE9 (1): A8H32_03975 (NagA) [AVR24392.1]
CE11 (2): A8H32_10195 [AVR25433.1]; A8H32_08880 [AVR25208.1]
AA10 (2): A8H32_06930 [AVR24892.1]; A8H32_20315 [AVR27409.1]
CBM48+GH13 (1): A8H32_25780 [AVR28322.1]
CBM48+GH13+GH77 (1): A8H32_25785 [AVR28323.1]
CBM50 (5): A8H32_27510 [AVR29567.1]; A8H32_15085 [AVR26225.1]; A8H32_17920 [AVR26674.1]; A8H32_14760 [AVR26170.1]; A8H32_23040 [AVR27861.1]

This is Burkholderia thailandensis FDAARGOS_238.